indole-3-acetate inactivation VIII

Organism: Brassica rapa FPsc
Source: Brapa_fpscCyc enzyme list, placed on PMN pathways by enzyme name (computationally predicted pathway/genome database)

Identifier: PWY-6219
Synonyms: IAA-amino acid conjugate biosynthesis; indole-3-acetyl-amino acid conjugate biosynthesis; IAA-amide conjugate biosynthesis
Pathway class: Indole-3-acetate Inactivation
Evidence in the reference record: experimental
References: PMID 15659623

Summary (from the reference record of this pathway):
Indole-3-acetic acid (IAA), a prevalent form of auxin, is an important phytohormone that affects many aspects of plant development throughout the whole plant life cycle. IAA also plays a crucial role in allowing plants to respond to the biotic and abiotic stimuli they encounter [PMID 15749753]. IAA is subject to a number of biochemical modifications that regulate its activity and allow plants to fine tune their levels of active auxin [PMID 15749753]. IAA can be conjugated to a number of amino acids through the activity of enzymes with structural similarity to the firefly luciferase family of adenylate forming enzymes [PMID 15659623]. Some of these amino acid modifications can be reversed through the activity of amido hydrolases [PMID 7792259, 10072397], suggesting that some compounds, such as IAA-alanine and IAA-leucine, are storage forms of auxin that can be metabolized to contribute to the pool of free auxin [PMID 15659623]. Other IAA-amino acid conjugates, such as IAA-aspartate, are targeted for further breakdown ([PMID 9733548] (see indole-3-acetate degradation IV) and act as intermediates in IAA catabolic pathways. Given the importance of auxin homeostatic maintenance, the transcripts encoding several IAA-amido synthetases are up-regulated in response to applications of free auxin (rev in [PMID 15659623]). Together with an array of other IAA-based modification pathways (see superpathway of indole-3-acetate conjugate biosynthesis), IAA-amino acid conjugation appears to play a vital role in regulating the active levels of a potent phytohormone.

Reactions in order:
1. (indol-3-yl)acetate + L-phenylalanine + ATP => H+ + indole-3-acetyl-phenylalanine + AMP + diphosphate (EC 6.3; RXN-9084)
   enzyme: indole-3-acetyl-phenylalanine synthetase, encoded by Brara.I02972, Brara.K00097, Brara.I00970, Brara.I04544, Brara.H00791, Brara.C01348, Brara.G00204, Brara.E00016, Brara.B00487, Brara.C00561, Brara.G00820, Brara.B00488, Brara.B01373, Brara.A00146, Brara.J02096, Brara.A01696
2. (indol-3-yl)acetate + L-valine + ATP => H+ + indole-3-acetyl-valine + AMP + diphosphate (EC 6.3; RXN-9083)
   enzyme: indole-3-acetyl-valine synthetase, encoded by Brara.K00097, Brara.I00970, Brara.I04544, Brara.C01348, Brara.B01373, Brara.A00146, Brara.A01696
3. (indol-3-yl)acetate + L-glutamine + ATP => H+ + indole-3-acetyl-glutamine + AMP + diphosphate (EC 6.3; RXN-2948)
   enzyme: indole-3-acetyl-glutamine synthetase, encoded by Brara.I02972, Brara.K00097, Brara.H00791, Brara.C01348, Brara.G00204, Brara.E00016, Brara.B00487, Brara.C00561, Brara.G00820, Brara.B00488, Brara.B01373, Brara.J02096, Brara.A01696
   follows step 1
4. (indol-3-yl)acetate + L-glutamate + ATP => H+ + indole-3-acetyl-glutamate + AMP + diphosphate (EC 6.3; RXN-2947)
   enzyme: indole-3-acetyl-glutamate synthetase, encoded by Brara.I02972, Brara.K00097, Brara.I00970, Brara.I04544, Brara.H00791, Brara.C01348, Brara.G00204, Brara.E00016, Brara.B00487, Brara.C00561, Brara.G00820, Brara.B00488, Brara.B01373, Brara.A00146, Brara.J02096, Brara.A01696
   follows step 1, 2
5. (indol-3-yl)acetate + L-aspartate + ATP => H+ + indole-3-acetyl-L-aspartate + AMP + diphosphate (EC 6.3; RXN-2946)
   enzyme: indole-3-acetyl-aspartate synthetase, encoded by Brara.I02972, Brara.K00097, Brara.I00970, Brara.I04544, Brara.H00791, Brara.C01348, Brara.G00204, Brara.E00016, Brara.B00487, Brara.C00561, Brara.G00820, Brara.B00488, Brara.B01373, Brara.A00146, Brara.J02096, Brara.A01696
   follows step 1, 2, 3
6. (indol-3-yl)acetate + L-alanine + ATP => H+ + indole-3-acetyl-L-alanine + AMP + diphosphate (EC 6.3; RXN-2944)
   enzyme: indole-3-acetyl-alanine synthetase, encoded by Brara.I02972, Brara.K00097, Brara.H00791, Brara.C01348, Brara.G00204, Brara.E00016, Brara.B00487, Brara.C00561, Brara.G00820, Brara.B00488, Brara.B01373, Brara.J02096, Brara.A01696
   follows step 1, 2, 3, 4
7. (indol-3-yl)acetate + L-leucine + ATP => H+ + indole-3-acetyl-L-leucine + diphosphate + AMP (EC 6.3; RXN-2945)
   no enzyme is linked to this step in the database
   follows step 1, 2, 3, 4, 5

Genes (16): Brara.I02972, Brara.K00097, Brara.I00970, Brara.I04544, Brara.H00791, Brara.C01348, Brara.G00204, Brara.E00016, Brara.B00487, Brara.C00561, Brara.G00820, Brara.B00488, Brara.B01373, Brara.A00146, Brara.J02096, Brara.A01696
